alpha-Linolenic acid metabolism in Corynebacterium lowii
Subsystem of 1544413.3 (emmamglass/ProbioticsAndWomensHealth), a genome-scale metabolic model of Corynebacterium lowii. It holds 3 reactions and 1 gene.
The model file names no subsystems; reactions are grouped by the subsystem or pathway that their identifiers have in BiGG, VMH, KEGG or MetaCyc, so a group may be only a fragment of its pathway.
The model names genes by KEGG entries, such as cxe:FOB82_05775. These are probably homologs, not this organism's own genes.

reaction | equation | compartment | EC | gene rule | PMID
rxn07686 | OPC4-CoA + FAD <=> trans-2-Enoyl-OPC4-CoA + FADH2 | cytosol | 1.3.3.6 | cxe:FOB82_05775 | -
rxn07678 | OPC8-CoA + FAD <=> trans-2-Enoyl-OPC8-CoA + FADH2 | cytosol | 1.3.3.6 | cxe:FOB82_05775 | -
rxn07682 | OPC6-CoA + FAD <=> trans-2-Enoyl-OPC6-CoA + FADH2 | cytosol | 1.3.3.6 | cxe:FOB82_05775 | -